Glycine and Serine Metabolism in Variovorax soli NBRC 106424
Subsystem of EMBL GEMs Variovorax soli NBRC 106424, a genome-scale metabolic model of Variovorax soli NBRC 106424. It holds 9 reactions and 15 genes.
The model file names no subsystems; reactions are grouped by the subsystem or pathway that their identifiers have in BiGG, VMH, KEGG or MetaCyc, so a group may be only a fragment of its pathway.

- NADP+ + D-Serine <-> 2-Aminomalonate semialdehyde + H+ + NADPH in the cytosol. D-serine dehydrogenase, encoded by WP_068641054.1.
- NADP+ + L-Serine <-> 2-Aminomalonate semialdehyde + H+ + NADPH in the cytosol. L-serine dehydrogenase (EC 1.1.1.276), encoded by WP_068641054.1 or WP_068644583.1.
- ATP + (R)-Glycerate -> D-Glycerate 2-phosphate + ADP + H+ in the cytosol. Glycerate kinase (EC 2.7.1.31), encoded by WP_068645449.1.
- 3-Phospho-D-glycerate + NAD+ -> 3-Phosphohydroxypyruvate + H+ + NADH in the cytosol. Phosphoglycerate dehydrogenase (EC 1.1.1.95), encoded by WP_068639871.1 or WP_068640663.1 or WP_068642105.1 or WP_068643649.1 or WP_068644345.1.
- 3-Phosphohydroxypyruvate + L-Glutamate -> 2-Oxoglutarate + O-Phospho-L-serine in the cytosol. Phosphoserine transaminase (EC 2.6.1.52), encoded by WP_068641203.1 or WP_068644346.1.
- H2O + O-Phospho-L-serine -> Phosphate + L-Serine in the cytosol. Phosphoserine phosphatase (L-serine) (EC 3.1.3.3), encoded by WP_068644853.1.
- L-Serine + 5,6,7,8-Tetrahydrofolate <-> Glycine + H2O + 5,10-Methylenetetrahydrofolate in the cytosol. Glycine hydroxymethyltransferase, reversible (EC 2.1.2.1), encoded by WP_068644817.1.
- L-Serine -> Ammonium + Pyruvate in the cytosol. L-serine deaminase (EC 4.3.1.19), encoded by WP_068641604.1 or WP_068642281.1 or WP_068644723.1.
- NAD+ + L-Threonine -> L-2-Amino-3-oxobutanoate + H+ + NADH in the cytosol. L-threonine dehydrogenase (EC 1.1.1.103), no gene assigned.